Methylglyoxal degradation in Aliikangiella coralliicola

Class: Secondary metabolite metabolism. Proteins placed by automatic annotation (unreviewed entries).

Sub-pathway: (R)-lactate from methylglyoxal
Step 1 of 2: lactoylglutathione lyase (EC 4.4.1.5). Genes: gloA (FLL46_15360, A0A545UCI6)
  (R)-S-lactoylglutathione = methylglyoxal + glutathione [RHEA:19069]
Step 2 of 2: hydroxyacylglutathione hydrolase (EC 3.1.2.6). Genes: gloB (FLL46_16960, A0A545UBB6)
  an S-(2-hydroxyacyl)glutathione + H2O = a 2-hydroxy carboxylate + glutathione + H(+) [RHEA:21864]
